Urea cycle in Microvirga vignae

Class: Nitrogen metabolism. Proteins placed by automatic annotation (unreviewed entries).

Sub-pathway: L-ornithine and urea from L-arginine
Step 1 of 1: arginase (EC 3.5.3.1). Genes: AA309_12635 (A0A0H1RBH6)
  L-arginine + H2O = urea + L-ornithine [RHEA:20569]
